One subsystem of EMBL GEMs Fervidicola ferrireducens Y170, a genome-scale metabolic model of Fervidicola ferrireducens Y170: 14 reactions and 14 genes.
The model file names no subsystems; reactions are grouped by the subsystem or pathway that their identifiers have in BiGG, VMH, KEGG or MetaCyc, so a group may be only a fragment of its pathway.

1. Aspartate kinase, EC 2.7.2.4
   L-Aspartate + ATP ⇌ 4-Phospho-L-aspartate + ADP  (cytosol)
   Genes: WP_066352978.1

2. Aspartate-semialdehyde dehydrogenase, EC 1.2.1.11
   L-Aspartate 4-semialdehyde + NADP+ + Phosphate ⇌ 4-Phospho-L-aspartate + H+ + NADPH  (cytosol)
   Genes: WP_066352977.1

3. L-allo-threonine dehydrogenase, EC 1.1.1.381
   L-Allo-threonine + NADP+ ⇌ L-2-Amino-3-oxobutanoate + H+ + NADPH  (cytosol)

4. Homoserine dehydrogenase (NADPH), EC 1.1.1.3
   L-Homoserine + NADP+ ⇌ L-Aspartate 4-semialdehyde + H+ + NADPH  (cytosol)
   Genes: WP_066352182.1

5. Dihydrodipicolinate synthase
   L-Aspartate 4-semialdehyde + Pyruvate → 2,3-Dihydrodipicolinate + H+ + 2 H2O  (cytosol)
   Genes: WP_066353726.1

6. Dihydrodipicolinate reductase (NADPH), EC 1.3.1.26
   2,3-Dihydrodipicolinate + H+ + NADPH → NADP+ + 2,3,4,5-Tetrahydrodipicolinate  (cytosol)
   Genes: WP_066351211.1 or WP_066353487.1

7. Tetrahydrodipicolinate succinylase, EC 2.3.1.117
   H2O + Succinyl-CoA + 2,3,4,5-Tetrahydrodipicolinate → CoA + N-Succinyl-2-L-amino-6-oxoheptanedioate  (cytosol)

8. Succinyldiaminopimelate transaminase, EC 2.6.1.17
   2-Oxoglutarate + N-Succinyl-LL-2,6-diaminoheptanedioate ⇌ L-Glutamate + N-Succinyl-2-L-amino-6-oxoheptanedioate  (cytosol)
   Genes: WP_083515152.1

9. Homoserine kinase, EC 2.7.1.39
   ATP + L-Homoserine → ADP + H+ + O-Phospho-L-homoserine  (cytosol)
   Genes: WP_066352008.1

10. Threonine synthase, EC 4.2.3.1
   H2O + O-Phospho-L-homoserine → Phosphate + L-Threonine  (cytosol)
   Genes: WP_066352006.1

11. Succinyl-diaminopimelate desuccinylase, EC 3.5.1.18
   H2O + N-Succinyl-LL-2,6-diaminoheptanedioate → LL-2,6-Diaminoheptanedioate + Succinate  (cytosol)
   Genes: WP_066352024.1

12. Diaminopimelate epimerase, EC 5.1.1.7
   LL-2,6-Diaminoheptanedioate ⇌ Meso-2,6-Diaminoheptanedioate  (cytosol)
   Genes: WP_066354138.1

13. Diaminopimelate decarboxylase, EC 4.1.1.20
   Meso-2,6-Diaminoheptanedioate + H+ → CO2 + L-Lysine  (cytosol)
   Genes: WP_066355519.1

14. Lysine decarboxylase, EC 4.1.1.18
   H+ + L-Lysine → 1,5-Diaminopentane + CO2  (cytosol)
   Genes: WP_066353735.1 or WP_066354506.1

Genes: WP_066352977.1, WP_066352978.1, WP_066355519.1, WP_066354138.1, WP_066351211.1, WP_066353487.1, WP_066353726.1, WP_066352182.1, WP_066352008.1, WP_066353735.1, WP_066354506.1, WP_066352024.1, WP_083515152.1, WP_066352006.1

Subsystem: Threonine and Lysine Metabolism